Target: WDR93
Organism: Homo sapiens
Evidence: text mining, prediction, high-throughput screens or automatic expansion of pathway diagrams; not curated as such by hand
Identifier: Q6P2C0
Protein name: WD repeat-containing protein 93

Text-mined or predicted regulation:
- Transcription factors without a cited paper, each regulates transcription of WDR93: CBX2, ZNF592 [ReMap, DoRothEA confidence D]; CTCF, EGR1, ESR1, FOXA1, GATA3, STAT1, TFAP2C [PAZAR, DoRothEA confidence D]